# Fructose and mannose metabolism - Blastococcus saxobsidens
KEGG pathway bsd00051
Organism: Blastococcus saxobsidens (Prokaryotes > Bacteria > Actinomycetota > Blastococcus)
Genes are placed on KEGG's reference pathway by orthology. The organism may not use every step.
Class: Metabolism > Carbohydrate metabolism

## GDP-Man biosynthesis, Fru-6P => GDP-Man (module M01000, complete in this genome)
1. D-Fructose 6-phosphate <=> D-Mannose 6-phosphate. D-Mannose 6-phosphate <=> D-Fructose 6-phosphate (R00772, EC 5.3.1.8). Catalysed by mannose-6-phosphate isomerase: manA (BLASA_4107).
2. D-Mannose 6-phosphate <=> D-Mannose 1-phosphate (R01818, EC 5.4.2.8). Catalysed by phosphomannomutase: manB (BLASA_4111), BLASA_4178.
3. D-Mannose 1-phosphate => GDP-mannose. GTP + D-Mannose 1-phosphate <=> Diphosphate + GDP-mannose (R00885, EC 2.7.7.13). Catalysed by mannose-1-phosphate guanylyltransferase: manC (BLASA_4127).

## Further reactions
  D-Fructose => D-Fructose 6-phosphate. ATP + D-Fructose <=> ADP + D-Fructose 6-phosphate (R00760, EC 2.7.1.4). Catalysed by fructokinase: BLASA_3693.
  D-Fructose 6-phosphate => D-Fructose 1,6-bisphosphate. ATP + D-Fructose 6-phosphate <=> ADP + D-Fructose 1,6-bisphosphate (R00756, EC 2.7.1.11). Catalysed by ATP-dependent phosphofructokinase / diphosphate-dependent phosphofructokinase: pfkA (BLASA_2141), pfkA2 (BLASA_2827).
  D-Fructose 1,6-bisphosphate => D-Fructose 6-phosphate. D-Fructose 1,6-bisphosphate + H2O <=> D-Fructose 6-phosphate + Orthophosphate (R00762, EC 3.1.3.11). Catalysed by fructose-1,6-bisphosphatase II: glpX (BLASA_0869).
  D-Fructose 6-phosphate <=> D-Fructose 1,6-bisphosphate. Diphosphate + D-Fructose 6-phosphate <=> Orthophosphate + D-Fructose 1,6-bisphosphate (R00764, EC 2.7.1.90). Catalysed by ATP-dependent phosphofructokinase / diphosphate-dependent phosphofructokinase: pfkA, pfkA2.
  D-Fructose 1,6-bisphosphate <=> D-Glyceraldehyde 3-phosphate. D-Fructose 1,6-bisphosphate <=> Glycerone phosphate + D-Glyceraldehyde 3-phosphate (R01068, EC 4.1.2.13). Catalysed by fructose-bisphosphate aldolase, class II: fbaA (BLASA_3150), fba (BLASA_4663).
  D-Glyceraldehyde 3-phosphate <=> Glycerone phosphate (R01015, EC 5.3.1.1). Catalysed by triosephosphate isomerase (TIM): tpiA (BLASA_3236).
  D-Fructose 1-phosphate <=> Glycerone phosphate + D-Glyceraldehyde (R02568, EC 4.1.2.13). Catalysed by fructose-bisphosphate aldolase, class II: fbaA, fba.
  D-Fructose 1-phosphate => D-Fructose 1,6-bisphosphate. ATP + D-Fructose 1-phosphate <=> ADP + D-Fructose 1,6-bisphosphate (R13203, EC 2.7.1.56). Catalysed by 1-phosphofructokinase: fruK (BLASA_3151).
  GDP-mannose => GDP-D-mannuronate. GDP-mannose + H2O + 2 NAD+ <=> GDP-D-mannuronate + 2 NADH + 2 H+ (R00880, EC 1.1.1.132). Catalysed by GDP-mannose 6-dehydrogenase: algD (BLASA_0423).
  D-Sorbitol <=> D-Fructose. D-Sorbitol + NAD+ <=> D-Fructose + NADH + H+ (R00875, EC 1.1.1.14). Catalysed by L-iditol 2-dehydrogenase: BLASA_2515.
  alpha-D-Glucose <=> D-Fructose (R00878, EC 5.3.1.5). Catalysed by xylose isomerase: xylA (BLASA_3621).
  D-Sorbitol => alpha-D-Glucose. D-Sorbitol + Oxygen <=> alpha-D-Glucose + Hydrogen peroxide (R11620, EC 1.1.3.41). Catalysed by alditol oxidase: xyoA (BLASA_2793).
  D-Allose 6-phosphate <=> D-Allulose 6-phosphate (R09030, EC 5.3.1.6). Catalysed by ribose 5-phosphate isomerase B: rpiB (BLASA_1340).
  L-Fuconate => 2-Dehydro-3-deoxy-L-fuconate. L-Fuconate <=> 2-Dehydro-3-deoxy-L-fuconate + H2O (R03688, EC 4.2.1.68). Catalysed by L-fuconate dehydratase: menC (BLASA_1410).
  Mannitol <=> D-Fructose. Mannitol + NAD+ <=> D-Fructose + NADH + H+ (R00868, EC 1.1.1.67). Catalysed by mannitol 2-dehydrogenase: BLASA_3141.

## Modules complete in this genome
  GDP-Man biosynthesis, Fru-6P => GDP-Man (M01000)
